# RNA processing > RNA surveillance > mRNA deadenylation-dependent decay > mRNA deadenylation > CCR4-NOT complex > deadenylase component CCR4

Organism: Pisum sativum
Source: MapMan bin assignment (PLAZA 5.0)

Genes assigned to this bin (2):
- Psat6g090400
- Psat3g025920

Identifier: 16.4.2.1.2.1
Parent bin: RNA processing > RNA surveillance > mRNA deadenylation-dependent decay > mRNA deadenylation > CCR4-NOT complex
